Selenocysteinyl-tRNA(Sec) biosynthesis in Amycolatopsis thermoflava

Class: Aminoacyl-tRNA biosynthesis. Proteins placed by automatic annotation (unreviewed entries).

Sub-pathway: L-seryl-tRNA(Sec) from L-serine and tRNA(Sec)
Step 1 of 1: serine--tRNA ligase (EC 6.1.1.11). Genes: serS (EDD35_3216, A0A3N2GX64)
  tRNA(Ser) + L-serine + ATP = L-seryl-tRNA(Ser) + AMP + diphosphate + H(+) [RHEA:12292]
  tRNA(Sec) + L-serine + ATP = L-seryl-tRNA(Sec) + AMP + diphosphate + H(+) [RHEA:42580]

Sub-pathway: selenocysteinyl-tRNA(Sec) from L-seryl-tRNA(Sec) (bacterial route)
Step 1 of 1: L-seryl-tRNA(Sec) selenium transferase (EC 2.9.1.1). Genes: selA (EDD35_4069, A0A3N2GZX9)
  L-seryl-tRNA(Sec) + selenophosphate + H(+) = L-selenocysteinyl-tRNA(Sec) + phosphate [RHEA:22728]
